Aromatic amino acid biosynthesis in Pseudidiomarina andamanensis W-5T

Genome GCF_009734345.1 (Gammaproteobacteria); 17 of 23 orthologous groups present.

- AroG2, 3-deoxy-D-arabino-heptulosonate 7-phosphate (DAHP) synthase (COG3200; EC 2.5.1.54): D3795_RS02785 (WP_156266068.1, 452 aa)
  D-erythrose 4-phosphate + phosphoenolpyruvate + H2O = 7-phospho-2-dehydro-3-deoxy-D-arabino-heptonate + phosphate
- AroB, 3-dehydroquinate synthetase (COG0337; EC 4.2.3.4): D3795_RS08060 (WP_156267743.1, 367 aa)
  7-phospho-2-dehydro-3-deoxy-D-arabino-heptonate = 3-dehydroquinate + phosphate
- AroQ, 3-dehydroquinate dehydratase (COG0757; EC 4.2.1.10): D3795_RS06935 (WP_156269018.1, 154 aa)
  3-dehydroquinate = 3-dehydroshikimate + H2O
- AroE, Shikimate 5-dehydrogenase (COG0169; EC 1.1.1.25): D3795_RS09170 (WP_156268132.1, 274 aa)
  shikimate + NADP(+) = 3-dehydroshikimate + NADPH + H(+)
- AroK, Shikimate kinase (COG0703; EC 2.7.1.71): D3795_RS08055 (WP_156267741.1, 172 aa)
  shikimate + ATP = 3-phosphoshikimate + ADP + H(+)
- AroA, 5-enolpyruvylshikimate-3-phosphate synthase (COG0128; EC 2.5.1.19): D3795_RS03475 (WP_156266276.1, 435 aa)
  3-phosphoshikimate + phosphoenolpyruvate = 5-O-(1-carboxyvinyl)-3-phosphoshikimate + phosphate
- AroC, Chorismate synthase (COG0082; EC 4.2.3.5): D3795_RS02010 (WP_156265924.1, 366 aa)
  5-O-(1-carboxyvinyl)-3-phosphoshikimate = chorismate + phosphate
- PheA, Chorismate mutase (COG1605; EC 5.4.99.5): D3795_RS04930 (WP_156266766.1, 378 aa)
  chorismate = prephenate
- PheA2, Prephenate dehydratase (COG0077; EC 4.2.1.51): D3795_RS09620 (WP_173021018.1, 283 aa)
  prephenate + H(+) = 3-phenylpyruvate + CO2 + H2O
- TyrA, Prephenate dehydrogenase (COG0287; EC 1.3.1.12): D3795_RS04930 (WP_156266766.1, 378 aa)
  prephenate + NAD(+) = 3-(4-hydroxyphenyl)pyruvate + CO2 + NADH
- TrpE, Anthranilate/para-aminobenzoate synthases component I (COG0147): D3795_RS01975 (WP_310942375.1, 538 aa), D3795_RS04870 (WP_310942396.1, 446 aa)
- PabA, Anthranilate/para-aminobenzoate synthase component II (glutamine amidotransferase) (COG0512): D3795_RS01970 (WP_156265917.1, 213 aa), D3795_RS07125 (WP_156267431.1, 195 aa)
- TrpD, Anthranilate phosphoribosyltransferase glycosyltransferase domain (COG0547; EC 2.4.2.18): D3795_RS01965 (WP_156265916.1, 334 aa)
  N-(5-phospho-beta-D-ribosyl)anthranilate + diphosphate = 5-phospho-alpha-D-ribose 1-diphosphate + anthranilate
- TrpF, Phosphoribosylanthranilate isomerase (COG0135; EC 5.3.1.24): D3795_RS01960 (WP_173020972.1, 470 aa)
  N-(5-phospho-beta-D-ribosyl)anthranilate = 1-(2-carboxyphenylamino)-1-deoxy-D-ribulose 5-phosphate
- TrpC, Indole-3-glycerol phosphate synthase (COG0134; EC 4.1.1.48): D3795_RS01960 (WP_173020972.1, 470 aa)
  1-(2-carboxyphenylamino)-1-deoxy-D-ribulose 5-phosphate + H(+) = (1S,2R)-1-C-(indol-3-yl)glycerol 3-phosphate + CO2 + H2O
- TrpA, Tryptophan synthase alpha chain (COG0159; EC 4.2.1.20): D3795_RS01950 (WP_156265913.1, 269 aa)
  (1S,2R)-1-C-(indol-3-yl)glycerol 3-phosphate + L-serine = D-glyceraldehyde 3-phosphate + L-tryptophan + H2O
- TrpB, Tryptophan synthase beta chain (COG0133; EC 4.2.1.20): D3795_RS01955 (WP_156265914.1, 401 aa)
  (1S,2R)-1-C-(indol-3-yl)glycerol 3-phosphate + L-serine = D-glyceraldehyde 3-phosphate + L-tryptophan + H2O
Not found in this genome: AroGA (COG2876), AroG1 (COG0722), AroD (COG0710), AroK2 (COG1685), AroH (COG4401), TrpB2 (COG1350)
